Organism: Homo sapiens
Evidence: text mining, prediction, high-throughput screens or automatic expansion of pathway diagrams; not curated as such by hand

Text-mined or predicted regulation:
- Transcription factors without a cited paper, each regulates transcription of [this gene product]: CTCF [PAZAR, DoRothEA confidence D]

Intercellular roles and location: cell surface, extracellular, plasma membrane, plasma membrane transmembrane, receptor, transmembrane

Target: OR2T12
Identifier: Q8NG77
Protein name: Olfactory receptor 2T12